Fatty acid biosynthesis in unclassified Acidaminococcus (metagenomic species pangenome msp_1277)
Subsystem of Gut microbiome atlas model msp_1277, a genome-scale metabolic model of unclassified Acidaminococcus (metagenomic species pangenome msp_1277). It holds 17 reactions.
The model file names no subsystems; reactions are grouped by the subsystem or pathway that their identifiers have in BiGG, VMH, KEGG or MetaCyc, so a group may be only a fragment of its pathway.

reaction | equation | compartment | EC | gene rule | PMID
rxn00533: Acetyl-CoA:carbon-dioxide ligase (ADP-forming) | ATP + Acetyl-CoA + H2CO3 <-> ADP + Phosphate + H+ + Malonyl-CoA | cytosol | 6.4.1.2 | - | -
rxn00947: Palmitate:CoA ligase (AMP-forming) | ATP + CoA + H+ + Palmitate -> PPi + AMP + Palmitoyl-CoA | cytosol | 6.2.1.3 | - | -
rxn05339: (3R)-3-Hydroxybutanoyl-[acyl-carrier protein]:NADP+ oxidoreductase | NADP + (R)-3-Hydroxybutanoyl-[acyl-carrier protein] <-> NADPH + H+ + Acetoacetyl-ACP | cytosol | 1.1.1.100, 2.3.1.85, 2.3.1.86 | - | -
rxn05343: Octanoyl-[acyl-carrier protein]:malonyl-[acyl-carrier-protein] | H+ + Octanoyl-ACP + Malonyl-acyl-carrierprotein- -> CO2 + 3-oxodecanoyl-acp + ACP | cytosol | 2.3.1.41, 2.3.1.85, 2.3.1.86, 2.3.1.179, 2.3.1.180 | - | -
rxn05338: (3R)-3-Hydroxydecanoyl-[acyl-carrier-protein]:NADP+ oxidoreductase | NADPH + H+ + 3-oxodecanoyl-acp -> NADP + (R)-3-Hydroxydecanoyl-[acyl-carrier protein] | cytosol | 1.1.1.100, 2.3.1.85, 2.3.1.86 | - | -
rxn05344: Tetradecanoyl-[acyl-carrier protein]:malonyl-[acyl-carrier-protein] | H+ + Myristoyl-ACP + Malonyl-acyl-carrierprotein- -> CO2 + 3-oxohexadecanoyl-acp + ACP | cytosol | 2.3.1.41, 2.3.1.85, 2.3.1.86, 2.3.1.179, 2.3.1.180 | - | -
rxn05336: (3R)-3-Hydroxypalmitoyl-[acyl-carrier-protein]:NADP+ oxidoreductase | NADPH + H+ + 3-oxohexadecanoyl-acp -> NADP + R-3-hydroxypalmitoyl-acyl-carrierprotein- | cytosol | 1.1.1.100, 2.3.1.85, 2.3.1.86 | - | -
rxn05345: dodecanoyl-[acyl-carrier-protein]:malonyl-[acyl-carrier-protein] | H+ + Dodecanoyl-ACP + Malonyl-acyl-carrierprotein- -> CO2 + 3-oxotetradecanoyl-acp + ACP | cytosol | 2.3.1.41, 2.3.1.85, 2.3.1.86, 2.3.1.179, 2.3.1.180 | - | -
rxn05342: (3R)-3-Hydroxytetradecanoyl-[acyl-carrier-protein]:NADP+ | NADPH + H+ + 3-oxotetradecanoyl-acp -> NADP + HMA | cytosol | 1.1.1.100, 2.3.1.85, 2.3.1.86 | - | -
rxn05346: butyryl-[acyl-carrier protein]:malonyl-[acyl-carrier-protein] | H+ + Butyryl-ACP + Malonyl-acyl-carrierprotein- -> CO2 + 3-Oxohexanoyl-[acp] + ACP | cytosol | 2.3.1.41, 2.3.1.85, 2.3.1.86, 2.3.1.179, 2.3.1.180 | - | -
rxn05337: (3R)-3-Hydroxyhexanoyl-[acyl-carrier-protein]:NADP+ oxidoreductase | NADPH + H+ + 3-Oxohexanoyl-[acp] -> NADP + D-3-Hydroxyhexanoyl-[acp] | cytosol | 1.1.1.100, 2.3.1.85, 2.3.1.86 | - | -
rxn05347: Acyl-[acyl-carrier-protein]:malonyl-[acyl-carrier-protein] | H+ + Malonyl-acyl-carrierprotein- + Acetyl-ACP -> CO2 + Acetoacetyl-ACP + ACP | cytosol | 2.3.1.41, 2.3.1.85, 2.3.1.86, 2.3.1.179, 2.3.1.180 | - | -
rxn05348: Decanoyl-[acyl-carrier protein]:malonyl-[acyl-carrier-protein] | H+ + Decanoyl-ACP + Malonyl-acyl-carrierprotein- -> CO2 + 3-oxododecanoyl-acp + ACP | cytosol | 2.3.1.41, 2.3.1.85, 2.3.1.86, 2.3.1.179, 2.3.1.180 | - | -
rxn05340: (3R)-3-Hydroxydodecanoyl-[acyl-carrier-protein]:NADP+ oxidoreductase | NADPH + H+ + 3-oxododecanoyl-acp -> NADP + D-3-Hydroxydodecanoyl-[acp] | cytosol | 1.1.1.100, 2.3.1.85, 2.3.1.86 | - | -
rxn05350: hexanoyl-[acyl-carrier protein]:malonyl-[acyl-carrier-protein] | H+ + Hexanoyl-ACP + Malonyl-acyl-carrierprotein- -> CO2 + 3-oxooctanoyl-acp + ACP | cytosol | 2.3.1.41, 2.3.1.85, 2.3.1.86, 2.3.1.179, 2.3.1.180 | - | -
rxn05341: (3R)-3-Hydroxyoctanoyl-[acyl-carrier-protein]:NADP+ oxidoreductase | NADPH + H+ + 3-oxooctanoyl-acp -> NADP + (R)-3-Hydroxyoctanoyl-[acyl-carrier protein] | cytosol | 1.1.1.100, 2.3.1.85, 2.3.1.86 | - | -
rxn07577: 3oxoacyl-acp reductase (c18:0) | NADPH + H+ + 3-Oxostearoyl-[acp] -> NADP + 3-Hydroxystearoyl-[acp] | cytosol | 1.1.1.100 | - | -